MapMan bin: Amino acid metabolism > biosynthesis > glutamate family > histidine > histidinol-phosphate phosphatase
Species: Daucus carota
Database: MapMan bin assignment (PLAZA 5.0)
Identifier: 4.1.1.2.8
Parent bin: Amino acid metabolism > biosynthesis > glutamate family > histidine

Genes assigned to this bin (2):
- DCAR_030585
- DCAR_023012
